L-tryptophan biosynthesis in Yarrowia lipolytica CLIB122

Class: Amino-acid biosynthesis. Proteins placed by automatic annotation (unreviewed entries).

Sub-pathway: L-tryptophan from chorismate
Step 3 of 5: phosphoribosylanthranilate isomerase (EC 5.3.1.24). Genes: YALI0_B07667g (F2Z5Z5)
  N-(5-phospho-beta-D-ribosyl)anthranilate = 1-(2-carboxyphenylamino)-1-deoxy-D-ribulose 5-phosphate [RHEA:21540]
Step 4 of 5: indole-3-glycerol-phosphate synthase (EC 4.1.1.48); anthranilate synthase (EC 4.1.3.27). Genes: YALI0_D11110g (Q6C9H7)
  1-(2-carboxyphenylamino)-1-deoxy-D-ribulose 5-phosphate + H(+) = (1S,2R)-1-C-(indol-3-yl)glycerol 3-phosphate + CO2 + H2O [RHEA:23476]
  chorismate + L-glutamine = anthranilate + pyruvate + L-glutamate + H(+) [RHEA:21732]
Step 5 of 5: tryptophan synthase (EC 4.2.1.20). Genes: YALI0_F24893g (Q6C0G7)
  (1S,2R)-1-C-(indol-3-yl)glycerol 3-phosphate + L-serine = D-glyceraldehyde 3-phosphate + L-tryptophan + H2O [RHEA:10532]

Not placed at a step:
Other members. Genes: YALI0_E14751g (Q6C5V8)
